EMBL GEMs Sporosarcina koreensis Q1: Purine metabolism
Organism: Sporosarcina koreensis Q1
4 reactions and 6 genes.
The model file names no subsystems; reactions are grouped by the subsystem or pathway that their identifiers have in BiGG, VMH, KEGG or MetaCyc, so a group may be only a fragment of its pathway.

- Allantoin [extracellular space] + H+ [extracellular space] <=> Allantoin [cytosol] + H+ [cytosol]. Allantoin transport in via proton symport, encoded by WP_060203074.1 or WP_060206714.1 or WP_060206793.1.
- ATP + Deoxyadenosine => ADP + DAMP + H+ in the cytosol. Deoxyadenosine kinase (EC 2.7.1.76), encoded by WP_060204793.1.
- ATP + Deoxyguanosine => ADP + DGMP + H+ in the cytosol. Deoxyguanosine kinase (EC 2.7.1.113, 2.7.1.145, 2.7.1.74), encoded by WP_060204795.1.
- ATP + IDP => ADP + ITP in the cytosol. Nucleoside diphosphate kinase  ATPIDP (EC 2.7.4.6), encoded by WP_060205207.1.

Genes: WP_060203074.1, WP_060206714.1, WP_060206793.1, WP_060204793.1, WP_060204795.1, WP_060205207.1